Solute transport > primary active transport > P-type ATPase superfamily > P5 family
Populus trichocarpa, MapMan bin assignment (PLAZA 5.0)

Identifier: 24.1.2.5
Parent bin: Solute transport > primary active transport > P-type ATPase superfamily
Child terms with annotated genes: Solute transport > primary active transport > P-type ATPase superfamily > P5 family > P5-type cation-transporting ATPase (MIA) (2)

Solute transport > primary active transport > P-type ATPase superfamily > P5 family > P5-type cation-transporting ATPase (MIA) (2):
LOC18097753, LOC7465895
